Peroxisome - Dendroctonus ponderosae (mountain pine beetle)
KEGG pathway dpa04146
Organism: Dendroctonus ponderosae (mountain pine beetle) (Eukaryotes > Animals > Insects > Coleoptera)
Derived from the reference map by orthology, which does not show that the pathway is active here.
Class: Cellular Processes > Transport and catabolism

Interactions and regulation (reference wiring, genes placed by orthology):
  Key: -> activation, -| inhibition, => induced expression, =| repressed expression, --- binding, -+- dissociation, ..> indirect effect, -/- lost interaction, ... state change.
  109540325 [PEX1] is linked to 109535415 [PEX6] (relation type not given)
  109539154 [PEX13] is linked to 109546590 [PEX14] (relation type not given)
  109542067 [PEX5] is linked to 109546590 [PEX14] (relation type not given)

Genes:
  109534187: peroxisomal membrane protein PEX16 [K13335]
  109536131: peroxisomal biogenesis factor 3 [K13336]
  109543230: peroxisomal biogenesis factor 19 [K13337]
  Pmp70 (109542087): ATP-binding cassette sub-family [K05677; EC 7.6.2.4]
  member: ATP-binding cassette, subfamily D (ALD), member 2 [K05676, K05677; EC 7.6.2.4, 7.6.2.4]
  (ALD),: member 2 [EC:7.6.2.4]
  109540325: peroxisome biogenesis factor 1 isoform X1 [K13338; EC 3.6.4.-]
  109535415: peroxisome assembly factor 2 isoform X1 [K13339; EC 3.6.4.-]
  109542067: peroxisomal targeting signal 1 receptor isoform X1 [K13342]
  109546590: peroxisomal membrane protein PEX14 isoform X1 [K13343]
  109539154: probable peroxisomal membrane protein PEX13 [K13344]
  Pex12 (109543236): peroxisome assembly protein 12 [K13345]
  109541378: peroxisome biogenesis factor 10 isoform X1 [K13346; EC 2.3.2.27]
  109546725: peroxisome biogenesis factor 2 [K06664; EC 2.3.2.27, 2.3.2.36]
  109539635: peroxisomal membrane protein 2 [K13347]
  125504507: peroxisomal membrane protein 2-like [K13347]
  109533312: protein Mpv17 [K13348]
  109535409: mpv17-like protein 2 [K13348]
  109539549: mpv17-like protein [K13348]
  109542554: protein Mpv17 [K13348]
  109546261: mpv17-like protein 2 [K13348]
  109543115: peroxisomal membrane protein 11C isoform X1 [K13353]
  109536893: 2-hydroxyacyl-CoA lyase 1 [K12261; EC 4.1.2.63]
  109536035: alpha-methylacyl-CoA racemase [K01796; EC 5.1.99.4]
  109532917: phytanoyl-CoA dioxygenase, peroxisomal [K00477; EC 1.14.11.18]
  109533967: phytanoyl-CoA dioxygenase, peroxisomal [K00477; EC 1.14.11.18]
  ACOX1 (109532889): probable peroxisomal acyl-coenzyme
  109539779: peroxisomal acyl-coenzyme
  109540105: peroxisomal acyl-coenzyme
  109536257: peroxisomal multifunctional enzyme type 2 isoform X1 [K12405; EC 1.1.1.-, 4.2.1.107, 4.2.1.119]
  ScpX (109539789): sterol carrier protein 2 [K08764; EC 2.3.1.176]
  109541968: delta(3,5)-Delta(2,4)-dienoyl-CoA isomerase, mitochondrial [K12663; EC 5.3.3.21]
  ABCD (109546442): ATP-binding cassette sub-family [K05676; EC 7.6.2.4]
  109536722: long-chain-fatty-acid--CoA ligase 5 [K01897; EC 6.2.1.3]
  Acsl (109537277): long-chain-fatty-acid--CoA ligase 4 isoform X4 [K01897; EC 6.2.1.3]
  109539389: enoyl-CoA delta isomerase 2 [K13239; EC 5.3.3.8]
  Dhap-at (109543825): dihydroxyacetone phosphate acyltransferase [K00649; EC 2.3.1.42]
  109544565: alkyldihydroxyacetonephosphate synthase, peroxisomal [K00803; EC 2.5.1.26]
  109535543: putative fatty acyl-CoA reductase CG5065 [K13356; EC 1.2.1.84]
  109537147: fatty acyl-CoA reductase wat [K13356; EC 1.2.1.84]
  109537759: fatty acyl-CoA reductase wat-like [K13356; EC 1.2.1.84]
  109539983: fatty acyl-CoA reductase wat isoform X1 [K13356; EC 1.2.1.84]
  109540020: putative fatty acyl-CoA reductase CG8306 [K13356; EC 1.2.1.84]
  109540115: fatty acyl-CoA reductase wat-like [K13356; EC 1.2.1.84]
  109541740: putative fatty acyl-CoA reductase CG5065 [K13356; EC 1.2.1.84]
  109542720: fatty acyl-CoA reductase wat [K13356; EC 1.2.1.84]
  109542934: putative fatty acyl-CoA reductase CG5065 [K13356; EC 1.2.1.84]
  109543011: fatty acyl-CoA reductase wat [K13356; EC 1.2.1.84]
  109543461: fatty acyl-CoA reductase 1 [K13356; EC 1.2.1.84]
  109543736: putative fatty acyl-CoA reductase CG5065 [K13356; EC 1.2.1.84]
  109543738: fatty acyl-CoA reductase wat [K13356; EC 1.2.1.84]
  109546858: putative fatty acyl-CoA reductase CG5065 isoform X1 [K13356; EC 1.2.1.84]
  109546790: mevalonate kinase [K00869; EC 2.7.1.36]
  109536581: phosphomevalonate kinase [K13273; EC 2.7.4.2]
  109546645: alanine--glyoxylate aminotransferase isoform X1 [K00830; EC 2.6.1.44, 2.6.1.45, 2.6.1.51]
  109541460: D-amino-acid oxidase isoform X1 [K00273; EC 1.4.3.3]
  Daao1 (109537255): D-aspartate oxidase [K00272; EC 1.4.3.1]
  109535539: isocitrate dehydrogenase [NADP] cytoplasmic [K00031; EC 1.1.1.42]
  109539869: isocitrate dehydrogenase [NADP] [K00031; EC 1.1.1.42]
  125504113: isocitrate dehydrogenase [NADP] cytoplasmic-like [K00031; EC 1.1.1.42]
  125504706: isocitrate dehydrogenase [NADP] cytoplasmic-like [K00031; EC 1.1.1.42]
  109546571: hydroxymethylglutaryl-CoA lyase, mitochondrial [K01640; EC 4.1.3.4]
  109539876: 2-Hydroxyacid oxidase 1 [K11517; EC 1.1.3.15]
  Cat (109538109): catalase [K03781; EC 1.11.1.6]
  109540718: catalase [K03781; EC 1.11.1.6]
  109540720: catalase [K03781; EC 1.11.1.6]
  109542104: catalase isoform X1 [K03781; EC 1.11.1.6]
  109542609: peroxiredoxin-5, mitochondrial [K11187; EC 1.11.1.24]
  109536457: superoxide dismutase [Cu-Zn] [K04565; EC 1.15.1.1]
  Sod1 (109538429): superoxide dismutase [Cu-Zn] 2 [K04565; EC 1.15.1.1]
  109541878: superoxide dismutase [Cu-Zn], chloroplastic [K04565; EC 1.15.1.1]
  109543678: superoxide dismutase [Cu-Zn] isoform X1 [K04565; EC 1.15.1.1]
  Sod2 (109536658): superoxide dismutase [Mn] 1, mitochondrial [K04564; EC 1.15.1.1]
  109546524: peroxiredoxin-1 [K13279; EC 1.11.1.24]
  109536954: xanthine dehydrogenase [K00106; EC 1.17.1.4, 1.17.3.2]
  Dhrs4 (109534503): dehydrogenase/reductase SDR family member 4 [K11147; EC 1.1.-.-]
